Phospholipid metabolism in Desulfosporosinus acidiphilus SJ4

Class: Lipid metabolism. Proteins placed by automatic annotation (unreviewed entries).

Member: acyl phosphate:glycerol-3-phosphate acyltransferase (EC 2.3.1.275). Genes: plsY (Desaci_1826, I4D4T9)
  an acyl phosphate + sn-glycerol 3-phosphate = a 1-acyl-sn-glycero-3-phosphate + phosphate [RHEA:34075]
Member: phosphate acyltransferase (EC 2.3.1.274). Genes: plsX (Desaci_3659, I4D9R6)
  a fatty acyl-[ACP] + phosphate = an acyl phosphate + holo-[ACP] [RHEA:42292]
